GDP-glucose biosynthesis

Organism: Zea mays CML103
Source: MaizeGDB_E2P2_CML103 E2P2 pathway table (computationally predicted pathway/genome database)

Identifier: PWY-5661
Pathway class: GDP-sugar Biosynthesis
Evidence in the reference record: experimental
References: PMID 13876631

Summary (from the reference record of this pathway):
About 50 different nucleoside diphosphate sugars have been isolated, and many of these have been shown to be intermediates in the biosynthesis of various types of complex carbohydrates [PMID 11082198]. These substances and the enzymes involved in their synthesis, i.e., the nueleoside diphosphate sugar pyrophosphorylases, have been found in many organisms, including microorganisms, plants and animals [PMID 6034677, 4880218, 4891956]. The biological synthesis of GDP-α-D-glucose was first described in 1961 in bovine mammary gland [PMID 13876631]. The authors found that it was synthesized from GTP and α-D-glucose 1-phosphate by the enzyme glucose-1-phosphate guanylyltransferase, which they partially purified. A similar enzyme was partially purified from human mast cell tumors [PMID 6034677]. That enzyme also had GDP-D-mannose pyrophosphorylase activity. Surprisingly, no further work has focused on this enzyme since the 1967 publication. A dimeric GDP-D-mannose pyrophosphorylase (EC 2.7.7.13) has been purified from pig liver, and was shown to have higher activity with GDP-α-D-glucose (assayed in the reverse direction) than with GDP-α-D-mannose [PMID 7688733]. The purified small subunit from that enzyme was able to catalyze the GDP-D-mannose pyrophosphorylase activity on its own, but had no activity with α-D-glucose 1-phosphate, prompting the authors to suggest that the (uncharacterized) large subunit may be responsible for the GDP-D-glucose pyrophosphorylase activity. This hypothesis has not been tested yet [PMID 11082198].

Steps:
1. D-glucopyranose + ATP => D-glucopyranose 6-phosphate + ADP + H+ (EC 2.7.1.1, 2.7.1.2; GLUCOKIN-RXN)
   enzyme: hexokinase, encoded by Zm00021ab077180, Zm00021ab121760, Zm00021ab142570, Zm00021ab155310, Zm00021ab156200, Zm00021ab287930, Zm00021ab289580, Zm00021ab298240, Zm00021ab360220, Zm00021ab369560, Zm00021ab389160, Zm00021ab434710
2. D-glucopyranose 6-phosphate <=> α-D-glucopyranose 1-phosphate (EC 5.4.2.2; PHOSPHOGLUCMUT-RXN)
   enzyme: phosphoglucomutase (alpha-D-glucose-1,6-bisphosphate-dependent), encoded by Zm00021ab055580, Zm00021ab161790, Zm00021ab219120, Zm00021ab278990, Zm00021ab310930, Zm00021ab313740
3. H+ + α-D-glucopyranose 1-phosphate + GTP => GDP-α-D-glucose + diphosphate (EC 2.7.7.34; 2.7.7.34-RXN)
   no enzyme is linked to this step in the database

Genes (18): Zm00021ab077180, Zm00021ab121760, Zm00021ab142570, Zm00021ab155310, Zm00021ab156200, Zm00021ab287930, Zm00021ab289580, Zm00021ab298240, Zm00021ab360220, Zm00021ab369560, Zm00021ab389160, Zm00021ab434710, Zm00021ab055580, Zm00021ab161790, Zm00021ab219120, Zm00021ab278990, Zm00021ab310930, Zm00021ab313740
